UMP biosynthesis via de novo pathway in Maritimibacter alkaliphilus HTCC2654

Class: Pyrimidine metabolism. Proteins placed by automatic annotation (unreviewed entries).

Sub-pathway: (S)-dihydroorotate from bicarbonate
Step 1 of 3: carbamoyl-phosphate synthase (glutamine-hydrolyzing) (EC 6.3.5.5); glutaminase (EC 3.5.1.2). Genes: carA (RB2654_08257, A3VHJ2)
  hydrogencarbonate + L-glutamine + 2 ATP + H2O = carbamoyl phosphate + L-glutamate + 2 ADP + phosphate + 2 H(+) [RHEA:18633]
  L-glutamine + H2O = L-glutamate + NH4(+) [RHEA:15889]
Step 1 of 3: carbamoyl-phosphate synthase (glutamine-hydrolyzing) (EC 6.3.5.5); carbamoyl-phosphate synthase (ammonia) (EC 6.3.4.16). Genes: carB (RB2654_10498, A3VF05)
  hydrogencarbonate + L-glutamine + 2 ATP + H2O = carbamoyl phosphate + L-glutamate + 2 ADP + phosphate + 2 H(+) [RHEA:18633]
  hydrogencarbonate + NH4(+) + 2 ATP = carbamoyl phosphate + 2 ADP + phosphate + 2 H(+) [RHEA:18029]
Step 2 of 3: aspartate carbamoyltransferase (EC 2.1.3.2). Genes: pyrB (RB2654_17456, A3VBZ6)
  carbamoyl phosphate + L-aspartate = N-carbamoyl-L-aspartate + phosphate + H(+) [RHEA:20013]
Step 3 of 3: dihydroorotase (EC 3.5.2.3). Genes: pyrC (RB2654_05090, A3VKY2)
  (S)-dihydroorotate + H2O = N-carbamoyl-L-aspartate + H(+) [RHEA:24296]

Sub-pathway: orotate from (S)-dihydroorotate (quinone route)
Step 1 of 1: dihydroorotate dehydrogenase (quinone) (EC 1.3.5.2). Genes: pyrD (RB2654_20593, A3VAS9)
  (S)-dihydroorotate + a quinone = orotate + a quinol [RHEA:30187]

Sub-pathway: UMP from orotate
Step 1 of 2: orotate phosphoribosyltransferase (EC 2.4.2.10). Genes: pyrE (RB2654_05095, A3VKY3)
  orotidine 5'-phosphate + diphosphate = orotate + 5-phospho-alpha-D-ribose 1-diphosphate [RHEA:10380]
Step 2 of 2: orotidine-5'-phosphate decarboxylase (EC 4.1.1.23). Genes: pyrF (RB2654_15711, A3VB12)
  orotidine 5'-phosphate + H(+) = UMP + CO2 [RHEA:11596]
